D-ribose degradation in Paenibacillus naphthalenovorans

Class: Carbohydrate metabolism. Proteins placed by automatic annotation (unreviewed entries).

Sub-pathway: D-ribose 5-phosphate from beta-D-ribopyranose
Step 2 of 2: ribokinase (EC 2.7.1.15). Genes: rbsK (IJ22_03890, A0A0U2W5T3), rbsK (IJ22_49430, A0A0U2WCK4)
  D-ribose + ATP = D-ribose 5-phosphate + ADP + H(+) [RHEA:13697]
